Organism: Solanum tuberosum
Source: MapMan bin assignment (Mercator4 v7, UniTato)

Genes assigned to this bin (2):
- Soltu.DM.12G020570
- Soltu.DM.04G003250

MapMan bin: Vesicle trafficking > clathrin coated vesicle machinery > accessory factor activities > adaptor protein *(ECA1)
Identifier: 22.5.6.1
Parent bin: Vesicle trafficking > clathrin coated vesicle machinery > accessory factor activities
